Acetyl-CoA biosynthesis in Caldanaerovirga acetigignens

Class: Metabolic intermediate biosynthesis. Proteins placed by automatic annotation (unreviewed entries).

Sub-pathway: acetyl-CoA from acetate
Step 1 of 2: acetate kinase (EC 2.7.2.1). Genes: ackA (SAMN05660826_00200, A0A1M7FY60)
  acetate + ATP = acetyl phosphate + ADP [RHEA:11352]
